EMBL GEMs Cryobacterium roopkundense RuG17: Reactions with no subsystem
Organism: Cryobacterium roopkundense RuG17
21 reactions and 12 genes.

reaction | equation | compartment | EC | gene rule | PMID
ASR2: Arsenate reductase (thioredoxin) | Arsenate + Reduced thioredoxin -> Arsenite + H2O + Oxidized thioredoxin | cytosol | 1.20.4.4 | WP_035837644.1 | -
CYSTS_2: Cystathionine b synthase | L-Homocysteine + L-Serine -> H2O + L Cystathionine | cytosol | - | - | -
CYSTGL_1: Cystathionine g lyase | H2O + L Cystathionine -> 2-Oxobutanoate + L-Cysteine + Ammonium | cytosol | - | WP_035836877.1 | -
CYSLY3: Cysteine lyase (nadph) | L-Cysteine + H+ + NADPH -> L-Alanine + Hydrogen sulfide + NADP+ | cytosol | - | WP_035836071.1 | -
Growth: Biomass reaction | 0.000215957 10-Formyltetrahydrofolate + 0.497466 L-Alanine + 0.000215957 S-Adenosyl-L-methionine + 0.286451 L-Arginine + 0.233442 L-Asparagine + 0.233442 L-Aspartate + 52.4155 ATP + 0.00504062 Calcium + 0.00504062 Chloride + 0.000557809 CoA + 9.68419e-05 Co2+ + 0.129292 CTP + 0.000686609 Cu2+ + 0.0886878 L-Cysteine + 0.0253397 DATP + 0.0261638 DCTP + 0.0261638 DGTP + 0.0253397 DTTP + 0.000215957 FAD + 0.00650293 Fe2+ + 0.00756142 Fe3+ + 0.254849 L-Glutamine + 0.254849 L-Glutamate + 0.59329 Glycine + 0.208303 GTP + 47.0666 H2O + 0.0917461 L-Histidine + 0.281354 L-Isoleucine + 0.189029 Potassium + 0.436303 L-Leucine + 0.332324 L-Lysine + 0.148832 L-Methionine + 0.00840103 Magnesium + 0.000215957 5,10-Methylenetetrahydrofolate + 0.000669178 Mn2+ + 9.68419e-05 Menaquinol 8 + 0.00177318 NAD+ + 0.000432883 NADP+ + 0.179414 L-Phenylalanine + 0.214074 L-Proline + 0.000215957 Pyridoxal 5'-phosphate + 0.000215957 Riboflavin + 0.208977 L-Serine + 0.004201 Sulfate + 0.000215957 5,6,7,8-Tetrahydrofolate + 0.000215957 Thiamine diphosphate + 0.245675 L-Threonine + 0.0550478 L-Tryptophan + 0.133541 L-Tyrosine + 0.0968419 Undecaprenyl-diphospho-N-acetylmuramoyl-(N-acetylglucosamine)-L-ala-D-glu-meso-2,6-diaminopimeloyl-D-ala-D-ala + 0.139553 UTP + 0.409798 L-Valine + 0.000330231 Zinc -> 52.2462 ADP + 52.2462 H+ + 52.242 Phosphate + 0.749462 Diphosphate | cytosol | - | - | -
SCYSSL_1: SCYSSL | 2 Reduced glutathione + S-Sulfo-L-cysteine <-> L-Cysteine + Oxidized glutathione + H+ + Sulfite | cytosol | - | - | -
ECOAH5_2: 3 hydroxyacyl CoA dehydratase  3 hydroxydodecanoyl CoA | (S)-3-Hydroxydodecanoyl-CoA <-> H2O + Trans Dodec 2 enoyl CoA | cytosol | - | WP_035836749.1 | -
GTHPe_1: Glutathione peroxidase | Oxidized glutathione + 2 H2O <-> 2 Reduced glutathione + Hydrogen peroxide | extracellular space | - | WP_035836431.1 | -
HACD1_2: 3 hydroxyacyl CoA dehydrogenase  acetoacetyl CoA | Acetoacetyl-CoA + H+ + NADH <-> NAD+ + S 3 Hydroxybutyryl CoA | cytosol | - | WP_052542535.1 | -
ECOAH1_2: 3 hydroxyacyl CoA dehydratase  3 hydroxybutanoyl CoA | S 3 Hydroxybutyryl CoA <-> Crotonoyl-CoA + H2O | cytosol | - | WP_035836749.1 | -
KARA1i: Acetohydroxy acid isomeroreductase | (S)-2-Acetolactate + H+ + NADPH -> (R)-2,3-Dihydroxy-3-methylbutanoate + NADP+ | cytosol | 1.1.1.86 | WP_084141132.1 | -
KAT2: 3-ketoacyl-CoA thiolase | 3-Oxohexanoyl-CoA + CoA -> Acetyl-CoA + Butanoyl-CoA | cytosol | 2.3.1.9 | WP_035836728.1 | -
KAT3: 3-ketoacyl-CoA thiolase | 3-Oxooctanoyl-CoA + CoA -> Acetyl-CoA + Hexanoyl-CoA (n-C6:0CoA) | cytosol | 2.3.1.9 | WP_035836728.1 | -
KAT4: 3-ketoacyl-CoA thiolase | 3-Oxodecanoyl-CoA + CoA -> Acetyl-CoA + Octanoyl-CoA (n-C8:0CoA) | cytosol | 2.3.1.9 | WP_035836728.1 | -
KAT5: 3-ketoacyl-CoA thiolase | 3-Oxododecanoyl-CoA + CoA -> Acetyl-CoA + Decanoyl-CoA (n-C10:0CoA) | cytosol | 2.3.1.9 | WP_035836728.1 | -
KAT6: 3-ketoacyl-CoA thiolase | 3-Oxotetradecanoyl-CoA + CoA -> Acetyl-CoA + Dodecanoyl-CoA (n-C12:0CoA) | cytosol | 2.3.1.9 | WP_035836728.1 | -
KAT7: 3-ketoacyl-CoA thiolase | 3-Oxohexadecanoyl-CoA + CoA -> Acetyl-CoA + Tetradecanoyl-CoA (n-C14:0CoA) | cytosol | 2.3.1.9 | WP_035836728.1 | -
NCTPPRT: Nicotinate phosphoribosyltransferase | Nicotinate D-ribonucleotide + Diphosphate <-> H+ + Nicotinate + 5-Phospho-alpha-D-ribose 1-diphosphate | cytosol | - | WP_035837925.1 | -
PGK_1: Phosphoglycerate kinase | 3-Phospho-D-glyceroyl phosphate + ADP <-> 3-Phospho-D-glycerate + ATP | cytosol | - | WP_035835952.1 | -
PGM_1: Phosphoglycerate mutase | 3-Phospho-D-glycerate <-> D-Glycerate 2-phosphate | cytosol | 5.4.2.12 | WP_035840475.1 | -
PPGKr | D-Glucose 6-phosphate + H2O -> D-Glucose + Phosphate | cytosol | 3.1.3.9 | WP_035838830.1 | -

Genes: WP_035837644.1, WP_035836071.1, WP_035836877.1, WP_035836749.1, WP_035836431.1, WP_052542535.1, WP_084141132.1, WP_035836728.1, WP_035837925.1, WP_035835952.1, WP_035840475.1, WP_035838830.1